L-proline degradation into L-glutamate in Tenacibaculum piscium

Class: Amino-acid degradation. Proteins placed by automatic annotation (unreviewed entries).

Sub-pathway: L-glutamate from L-proline
Step 2 of 2: L-glutamate gamma-semialdehyde dehydrogenase (EC 1.2.1.88). Genes: pruA (TNO020_440357, A0A2H1YJI6)
  L-glutamate 5-semialdehyde + NAD(+) + H2O = L-glutamate + NADH + 2 H(+) [RHEA:30235]
